One subsystem of EMBL GEMs Aquimarina agarilytica ZC1, a genome-scale metabolic model of Aquimarina agarilytica ZC1: 4 reactions and 3 genes.
The model file names no subsystems; reactions are grouped by the subsystem or pathway that their identifiers have in BiGG, VMH, KEGG or MetaCyc, so a group may be only a fragment of its pathway.

1. Galactose 1 phosphate uridylyltransferase, EC 2.7.7.64
   Alpha-D-Galactose 1-phosphate + H+ + UTP <=> Diphosphate + UDPgalactose  (cytosol)
   Genes: WP_010177230.1

2. Raffinose galactohydrolase, EC 3.2.1.22
   H2O + Raffinose => D-Galactose + Sucrose  (cytosol)
   Genes: WP_010179227.1

3. Beta-glucuronidase (tryptophanyl)
   H2O + Tryptophanyl-beta-D-glucuronide => D-Glucuronate + H+ + L-Tryptophan  (cytosol)
   Genes: WP_010177529.1

4. Glucuronosyltransferase (tryptophanyl)
   L-Tryptophan + UDP-D-glucuronate <=> UDP + Tryptophanyl-beta-D-glucuronide  (cytosol)

Subsystem: Galactose metabolism